Organism: Levilactobacillus brevis LMT1-73, genome GCF_003813165.1 (Bacilli); 7 of 8 orthologous groups of one pathway present.

- Zwf, Glucose-6-phosphate dehydrogenase (COG0364; EC 1.1.1.49): EGU21_RS02840 (WP_024525964.1, 495 aa)
- Pgl, 6-phosphogluconolactonase (COG0363; EC 3.1.1.31): EGU21_RS05910 (WP_024525595.1, 234 aa)
- Gnd, 6-phosphogluconate dehydrogenase (COG0362; EC 1.1.1.44): EGU21_RS02820 (WP_024525968.1, 480 aa)
- Rpe, Ribulose-5-phosphate 3-epimerase (COG0036; EC 5.1.3.1): EGU21_RS07450 (WP_021741231.1, 217 aa)
- RpiA, Ribose 5-phosphate isomerase A (COG0120; EC 5.3.1.6): EGU21_RS05340 (WP_011667345.1, 228 aa)
- TktA, Transketolase (COG0021; EC 2.2.1.1): EGU21_RS09645 (WP_039107502.1, 674 aa), EGU21_RS10030 (WP_052256263.1, 674 aa)
- TalB, Transaldolase (COG0176; EC 2.2.1.2): EGU21_RS08545 (WP_024855000.1, 242 aa)
Not found in this genome: RpiB (COG0698)

Pathway or system: Pentose phosphate pathway.
